Itk
Organism: Mus musculus (translated from human by orthology)
Modification: phosphorylation
Evidence: text mining, prediction, high-throughput screens or automatic expansion of pathway diagrams; not curated as such by hand; the effect may be indirect

Proteins and sites reported downstream:
- Ablim1: Tyr281 [KEA; PMID 17570479]; Tyr281 [KEA; PMID 17570479]; Tyr401 [KEA; PMID 17570479]
- Bcar1: Tyr132 [KEA; PMID 17570479]; Tyr253 [KEA; PMID 17570479]
- Havcr2: Tyr263 [REACH, Sparser; PMID 32986360]
- Itk: Tyr517 [REACH; PMID 23933134]
- Lat: Tyr37 [NCI-PID; PMID 11368773, 12186560, 9489702]; Tyr46 [NCI-PID; PMID 11368773, 12186560, 9489702]; Tyr113 [NCI-PID; PMID 11368773, 12186560, 9489702]; Tyr136 [NCI-PID; PMID 11368773, 12186560, 9489702]; Tyr175 [NCI-PID; PMID 11368773, 12186560, 9489702]; Tyr195 [NCI-PID; PMID 11368773, 12186560, 9489702]; Tyr235 [NCI-PID; PMID 11368773, 12186560, 9489702]
- Lck: Tyr192 [REACH; PMID 28644030, 30190583]